Terpenoid backbone biosynthesis in Corynebacterium coyleae UMB0147 16933 8 1 1
Subsystem of AGORA2 Corynebacterium coyleae UMB0147 16933 8 1 1, a genome-scale metabolic model of Corynebacterium coyleae UMB0147 16933 8 1 1, version 2.01. It holds 18 reactions and 9 genes.

1. 1-deoxy-D-xylulose 5-phosphate synthase (DXPS), EC 4.1.3.37
   Glyceraldehyde 3-phosphate + proton + Pyruvate -> Carbon dioxide + 1-deoxy-D-xylulose 5-phosphate  (cytosol)
   Genes: CYJ45_RS02860

2. 1-deoxy-D-xylulose reductoisomerase, reversible (DXPRIr), EC 1.1.1.267
   1-deoxy-D-xylulose 5-phosphate + proton + Nicotinamide adenine dinucleotide phosphate - reduced <-> 2-C-methyl-D-erythritol 4-phosphate + Nicotinamide adenine dinucleotide phosphate  (cytosol)
   Genes: CYJ45_RS05375

3. 2-C-methyl-D-erythritol 4-phosphate cytidylyltransferase (MEPCT), EC 2.7.7.60
   2-C-methyl-D-erythritol 4-phosphate + CTP + proton -> 4-(cytidine 5-diphospho)-2-C-methyl-D-erythritol + Diphosphate  (cytosol)
   Genes: CYJ45_RS08655

4. 4-(cytidine 5-diphospho)-2-C-methyl-D-erythritol kinase (CDPMEK), EC 2.7.1.148
   4-(cytidine 5-diphospho)-2-C-methyl-D-erythritol + ATP -> 2-phospho-4-(cytidine 5-diphospho)-2-C-methyl-D-erythritol + ADP + proton  (cytosol)
   Genes: CYJ45_RS01890

5. 2-C-methyl-D-erythritol 2,4-cyclodiphosphate synthase (MECDPS), EC 4.6.1.12
   2-phospho-4-(cytidine 5-diphospho)-2-C-methyl-D-erythritol -> 2-C-methyl-D-erythritol 2,4-cyclodiphosphate + CMP  (cytosol)
   Genes: CYJ45_RS08665

6. 2C-methyl-D-erythritol 2,4 cyclodiphosphate dehydratase (MECDPDH2), EC 1.17.7.1
   2-C-methyl-D-erythritol 2,4-cyclodiphosphate + Nicotinamide adenine dinucleotide - reduced -> 1-hydroxy-2-methyl-2-(E)-butenyl 4-diphosphate + Water + Nicotinamide adenine dinucleotide  (cytosol)
   Genes: CYJ45_RS05365

7. 1-hydroxy-2-methyl-2-(E)-butenyl 4-diphosphate reductase (dmpp) (DMPPS), EC 1.17.1.2
   1-hydroxy-2-methyl-2-(E)-butenyl 4-diphosphate + proton + Nicotinamide adenine dinucleotide - reduced -> Dimethylallyl diphosphate + Water + Nicotinamide adenine dinucleotide  (cytosol)
   Genes: CYJ45_RS01480

8. 4-hydroxy-3-methylbut-2-enyl diphosphate reductase (NADP), reversible (DMPPS2r), EC 1.17.1.2
   1-hydroxy-2-methyl-2-(E)-butenyl 4-diphosphate + proton + Nicotinamide adenine dinucleotide phosphate - reduced <-> Dimethylallyl diphosphate + Water + Nicotinamide adenine dinucleotide phosphate  (cytosol)
   Genes: CYJ45_RS01480

9. 1-hydroxy-2-methyl-2-(E)-butenyl 4-diphosphate reductase (ipdp) (IPDPS), EC 1.17.1.2
   1-hydroxy-2-methyl-2-(E)-butenyl 4-diphosphate + proton + Nicotinamide adenine dinucleotide - reduced -> Water + Isopentenyl diphosphate + Nicotinamide adenine dinucleotide  (cytosol)
   Genes: CYJ45_RS01480

10. geranylgeranyltranstransferase (GGTT), EC 2.5.1.81
   2-trans,6-trans,10-trans-geranylgeranyl diphosphate(3-) + Isopentenyl diphosphate -> all-trans-Pentaprenyl diphosphate + Diphosphate  (cytosol)
   Genes: CYJ45_RS10885

11. trans-pentaprenyltranstransferase (PPTT), EC 2.5.1.90
   Isopentenyl diphosphate + all-trans-Pentaprenyl diphosphate -> all-trans-Hexaprenyl diphosphate + Diphosphate  (cytosol)
   Genes: CYJ45_RS10885

12. trans-hexaprenyltranstransferase (HEXTT), EC 2.5.1.30
   all-trans-Hexaprenyl diphosphate + Isopentenyl diphosphate -> all-trans-Heptaprenyl diphosphate + Diphosphate  (cytosol)
   Genes: CYJ45_RS10885

13. all-trans-Heptaprenyltransferase (HETT), EC 2.5.1.90
   all-trans-Heptaprenyl diphosphate + Isopentenyl diphosphate -> all-trans-Octaprenyl diphosphate + Diphosphate  (cytosol)
   Genes: CYJ45_RS10885

14. All-trans-Octaprenyltransferase (OCTT)
   Isopentenyl diphosphate + all-trans-Octaprenyl diphosphate -> all-trans-Nonaprenyl diphosphate; solanesyl diphosphate + Diphosphate  (cytosol)
   Genes: CYJ45_RS10885

15. isopentenyl-diphosphateNAD(P)+ oxidoreductase (IPDPS2), EC 1.17.1.2
   1-hydroxy-2-methyl-2-(E)-butenyl 4-diphosphate + proton + Nicotinamide adenine dinucleotide phosphate - reduced -> Water + Isopentenyl diphosphate + Nicotinamide adenine dinucleotide phosphate  (cytosol)
   Genes: CYJ45_RS01480

16. geranylgeranyltransferase (GGT), EC 2.5.1.32
   2 2-trans,6-trans,10-trans-geranylgeranyl diphosphate(3-) <-> Prephytoene diphosphate + Diphosphate  (cytosol)
   Genes: CYJ45_RS07050

17. geranylgeranyltransferase (PPHTDK), EC 2.5.1.32
   Prephytoene diphosphate <-> Phytoene + Diphosphate  (cytosol)
   Genes: CYJ45_RS07050

18. geranylgeranyltransferase (PPHTDT), EC 2.5.1.32
   Prephytoene diphosphate <-> 15-cis-Phytoene + Diphosphate  (cytosol)
   Genes: CYJ45_RS07050